Pathway: Cobalamin transport and metabolism - Octopus sinensis (East Asian common octopus)
KEGG pathway osn04980
Organism: Octopus sinensis (East Asian common octopus) (Eukaryotes > Animals > other Protostomes > Mollusks)
Genes are placed on KEGG's reference pathway by orthology. The organism may not use every step.
Class: Organismal Systems > Digestive system

## Interactions and regulation (reference wiring, genes placed by orthology)
- Key: -> activation, -| inhibition, => induced expression, =| repressed expression, --- binding, -+- dissociation, ..> indirect effect, -/- lost interaction, ... state change.
- 115223926 [ZNF143_76] --- 115210383 [HCFC1]
- 115210383 [HCFC1] => 115232349 [MMACHC]
- 115213064 [MMAB] -> Cob(II)alamin (binding/association)
- Cobamide coenzyme -> 115216526 [MUT]
- Cobamide coenzyme --- 115211993 [MMAA]
- 115211993 [MMAA] --- 115216526 [MUT]
- Hydroxocobalamin/Cyanocobalamin/Methylcobalamin -> 115232349 [MMACHC] (binding/association)
- Cob(II)alamin --- 115225797 [MMADHC]
- Cob(II)alamin -> 115225797 [MMADHC] (binding/association)
- 115225797 [MMADHC] ... Cob(II)alamin
- [Methionine synthase]-cob(II)alamin -> 115221088 [MTRR] (binding/association)

## Genes
- 115215083: probable lysosomal cobalamin transporter [K14617]
- 115217284: lysosomal cobalamin transporter ABCD4-like isoform X1 [K05678; EC 7.6.2.8]
- 115232349: cyanocobalamin reductase / alkylcobalamin dealkylase isoform X1 [K14618; EC 1.16.1.6, 2.5.1.151]
- 115225797: methylmalonic aciduria and homocystinuria type D homolog, mitochondrial isoform X2 [K26006]
- 115213064: corrinoid adenosyltransferase isoform X2 [K00798; EC 2.5.1.17]
- 115211993: LOW QUALITY PROTEIN: methylmalonic aciduria type A protein, mitochondrial-like [K07588; EC 3.6.5.-]
- 115216526: methylmalonyl-CoA mutase, mitochondrial isoform X1 [K01847; EC 5.4.99.2]
- 115221088: methionine synthase reductase isoform X1 [K00597; EC 1.16.1.8]
- 115217904: methionine synthase-like [K00548; EC 2.1.1.13]
- 115223926: zinc finger protein 76 isoform X1 [K20828]
- 115210383: LOW QUALITY PROTEIN: host cell factor 1-like [K14966]
- 115215062: peroxiredoxin-2 [K13279; EC 1.11.1.24]
